A KEGG organism pathway
Organism: Acinetobacter tandoii (Prokaryotes > Bacteria > other Gammaproteobacteria > Acinetobacter)
Genes are placed on KEGG's reference pathway by orthology. The organism may not use every step.

Reaction sequence 1:
1. L-Glutamate => N-Acetyl-L-glutamate. Acetyl-CoA + L-Glutamate <=> CoA + N-Acetyl-L-glutamate (R00259, EC 2.3.1.1). Catalysed by glutamate N-acetyltransferase / amino-acid N-acetyltransferase: argJ (FM020_13145); amino-acid N-acetyltransferase: FM020_15715.
2. N-Acetyl-L-glutamate => N-Acetyl-L-glutamate 5-phosphate. ATP + N-Acetyl-L-glutamate <=> ADP + N-Acetyl-L-glutamate 5-phosphate (R02649, EC 2.7.2.8). Catalysed by acetylglutamate kinase: argB (FM020_02605).
3. N-Acetyl-L-glutamate 5-phosphate => N-Acetyl-L-glutamate 5-semialdehyde. N-Acetyl-L-glutamate 5-semialdehyde + Orthophosphate + NADP+ <=> N-Acetyl-L-glutamate 5-phosphate + NADPH + H+ (R03443, EC 1.2.1.38). Catalysed by N-acetyl-gamma-glutamyl-phosphate reductase: FM020_08665.
4. N-Acetyl-L-glutamate 5-semialdehyde => N-Acetylornithine. N-Acetylornithine + 2-Oxoglutarate <=> N-Acetyl-L-glutamate 5-semialdehyde + L-Glutamate (R02283, EC 2.6.1.11). Catalysed by acetylornithine/N-succinyldiaminopimelate aminotransferase: FM020_04950.
5. N-Acetylornithine <=> L-Ornithine. N-Acetylornithine + L-Glutamate <=> L-Ornithine + N-Acetyl-L-glutamate (R02282, EC 2.3.1.35). Catalysed by glutamate N-acetyltransferase / amino-acid N-acetyltransferase: argJ.

Reaction sequence 2:
1. Carbamoyl phosphate + L-Ornithine => L-Citrulline. Carbamoyl phosphate + L-Ornithine <=> Orthophosphate + L-Citrulline (R01398, EC 2.1.3.3). Catalysed by ornithine carbamoyltransferase: argF (FM020_08635).
2. L-Citrulline + L-Aspartate => N-(L-Arginino)succinate. ATP + L-Citrulline + L-Aspartate <=> AMP + Diphosphate + N-(L-Arginino)succinate (R01954, EC 6.3.4.5). Catalysed by argininosuccinate synthase: argG (FM020_03850).
3. N-(L-Arginino)succinate => L-Arginine + Fumarate. N-(L-Arginino)succinate <=> Fumarate + L-Arginine (R01086, EC 4.3.2.1). Catalysed by argininosuccinate lyase: argH (FM020_14775).

Reaction sequence 3 (genes listed for only part of it):
1. Ammonia => L-Glutamine. ATP + L-Glutamate + Ammonia <=> ADP + Orthophosphate + L-Glutamine (R00253, EC 6.3.1.2). Catalysed by glutamine synthetase: glnA (FM020_11285).
2. L-Glutamine => Carbamoyl phosphate. 2 ATP + L-Glutamine + HCO3- + H2O <=> 2 ADP + Orthophosphate + L-Glutamate + Carbamoyl phosphate (R00575, EC 6.3.5.5). Catalysed by carbamoyl-phosphate synthase large subunit: carB (FM020_03245); carbamoyl-phosphate synthase small subunit: carA (FM020_03250).
3. Carbamoyl phosphate => L-Citrulline. Reaction R01398 (argF), as in step 1 of reaction sequence 2.
4. L-Citrulline => N-(L-Arginino)succinate. Reaction R01954 (argG), as in step 2 of reaction sequence 2.
5. N-(L-Arginino)succinate => L-Arginine. Reaction R01086 (argH), as in step 3 of reaction sequence 2.
6. L-Arginine => CO2 + Ammonia. Reaction R13308. No gene is listed for this step.

Further reactions:
  L-Glutamate <=> Ammonia. L-Glutamate + NAD+ + H2O <=> 2-Oxoglutarate + Ammonia + NADH + H+ (R00243, EC 1.4.1.3). Catalysed by glutamate dehydrogenase (NAD(P)+): FM020_15420.
  L-Glutamate <=> Ammonia. L-Glutamate + NADP+ + H2O <=> 2-Oxoglutarate + Ammonia + NADPH + H+ (R00248, EC 1.4.1.3, 1.4.1.4). Catalysed by glutamate dehydrogenase (NAD(P)+): FM020_15420; glutamate dehydrogenase (NADP+): FM020_11470.
  L-Glutamine => Ammonia. L-Glutamine + H2O <=> L-Glutamate + Ammonia (R00256, EC 3.5.1.38, 6.3.5.5). Catalysed by carbamoyl-phosphate synthase large subunit: carB; carbamoyl-phosphate synthase small subunit: carA; glutamin-(asparagin-)ase: FM020_08250.
  Urea <=> Urea-1-carboxylate. ATP + Urea + HCO3- <=> ADP + Orthophosphate + Urea-1-carboxylate (R00774, EC 6.3.4.6). Catalysed by urea/guanidine carboxylase: uca (FM020_09850).
  Urea-1-carboxylate => CO2. Urea-1-carboxylate + H2O <=> 2 CO2 + 2 Ammonia (R00005, EC 3.5.1.54). Catalysed by allophanate hydrolase: atzF (FM020_04245).
  Urea => Ammonia + HCO3-. Urea + 2 H2O <=> HCO3- + 2 Ammonia (R13420, EC 3.5.1.5). Catalysed by urease subunit alpha: ureC (FM020_06520); urease subunit beta: FM020_06515; urease subunit gamma: ureA (FM020_06510).
  2-Oxoglutarate => L-Glutamate. L-Alanine + 2-Oxoglutarate <=> Pyruvate + L-Glutamate (R00258, EC 2.6.1.2). Catalysed by alanine-synthesizing transaminase: FM020_10290.
  2-Oxoglutarate => L-Glutamate. L-Aspartate + 2-Oxoglutarate <=> Oxaloacetate + L-Glutamate (R00355, EC 2.6.1.1). Catalysed by aspartate aminotransferase: FM020_04740.

Compounds on the reference map, across all species:
CO2; Ammonia; L-Glutamate; 2-Oxoglutarate; L-Aspartate; L-Arginine; L-Glutamine; L-Ornithine; Urea; Fumarate; Carbamoyl phosphate; L-Citrulline; N-Acetylornithine; N-Acetyl-L-glutamate; Urea-1-carboxylate; N-Acetyl-L-glutamate 5-semialdehyde; N-(L-Arginino)succinate; N-Acetyl-L-glutamate 5-phosphate; N-Acetyl-L-citrulline; LysW-L-glutamate; LysW-L-glutamyl 5-phosphate; LysW-L-glutamate 5-semialdehyde; LysW-L-ornithine

The pathway described above: Arginine biosynthesis - Acinetobacter tandoii
KEGG pathway atn00220
Class: Metabolism > Amino acid metabolism

Modules complete in this genome:
  Ornithine biosynthesis, glutamate => ornithine (M00028)
  Arginine biosynthesis, ornithine => arginine (M00844)

Related pathways:
  Citrate cycle (TCA cycle); Pyrimidine metabolism; Alanine, aspartate and glutamate metabolism; Arginine and proline metabolism; D-Amino acid metabolism; Nitrogen metabolism
